Organism: Colwellia demingiae. Proteins placed by automatic annotation (unreviewed entries).

Member: tRNA (guanine(46)-N(7))-methyltransferase (EC 2.1.1.33). Genes: trmB (ESZ36_10125, A0A5C6QJC0)
  guanosine(46) in tRNA + S-adenosyl-L-methionine = N(7)-methylguanosine(46) in tRNA + S-adenosyl-L-homocysteine [RHEA:42708]

Pathway: N(7)-methylguanine-tRNA biosynthesis (trna modification) in Colwellia demingiae.
